Pathway: Insect hormone biosynthesis - Pseudochaenichthys georgianus (South Georgia icefish)
KEGG pathway pgeo00981
Organism: Pseudochaenichthys georgianus (South Georgia icefish) (Eukaryotes > Animals > Fishes > other Teleostei)
Genes are placed on KEGG's reference pathway by orthology. The organism may not use every step.
Class: Metabolism > Metabolism of terpenoids and polyketides

[Reactions]
  2-trans,6-trans-Farnesal => Farnesoic acid. 2-trans,6-trans-Farnesal + NAD+ + H2O <=> Farnesoic acid + NADH + H+ (R08146, EC 1.2.1.3). Catalysed by aldehyde dehydrogenase (NAD+): aldh16a1 (117440626), 117456943, 117457113, aldh3a2b (117459087), 117460601.
  Cholesterol => 7-Dehydrocholesterol. Cholesterol + Oxygen + NADH + H+ <=> 7-Dehydrocholesterol + NAD+ + 2 H2O (R11007, EC 1.14.19.21). Catalysed by cholesterol 7-desaturase: 117456530.
  Cholesterol => 7-Dehydrocholesterol. Cholesterol + Oxygen + NADPH + H+ <=> 7-Dehydrocholesterol + NADP+ + 2 H2O (R11008, EC 1.14.19.21). Catalysed by cholesterol 7-desaturase: 117456530.
